Organism: Penicillium arizonense. Proteins placed by automatic annotation (unreviewed entries).

Sub-pathway: 5-aminolevulinate from glycine
Step 1 of 1: 5-aminolevulinate synthase (EC 2.3.1.37). Genes: PENARI_c055G11911 (A0A1F5L1X5), PENARI_c002G11832 (A0A1F5LVL8)
  succinyl-CoA + glycine + H(+) = 5-aminolevulinate + CO2 + CoA [RHEA:12921]

Sub-pathway: coproporphyrinogen-III from 5-aminolevulinate
Step 1 of 4: porphobilinogen synthase (EC 4.2.1.24). Genes: PENARI_c055G12054 (A0A1F5L2D1), PENARI_c035G08979 (A0A1F5L4P4)
  2 5-aminolevulinate = porphobilinogen + 2 H2O + H(+) [RHEA:24064]
Step 2 of 4: hydroxymethylbilane synthase (EC 2.5.1.61). Genes: PENARI_c001G00323 (A0A1F5LXP7)
  4 porphobilinogen + H2O = hydroxymethylbilane + 4 NH4(+) [RHEA:13185]
Step 4 of 4: uroporphyrinogen decarboxylase (EC 4.1.1.37). Genes: PENARI_c012G08147 (A0A1F5LFA4)
  uroporphyrinogen III + 4 H(+) = coproporphyrinogen III + 4 CO2 [RHEA:19865]
  uroporphyrinogen I + 4 H(+) = coproporphyrinogen I + 4 CO2 [RHEA:31239]

Sub-pathway: protoporphyrin-IX from protoporphyrinogen-IX
Step 1 of 1: protoporphyrinogen oxidase (EC 1.3.3.4). Genes: PENARI_c013G12556 (A0A1F5LDZ1)
  protoporphyrinogen IX + 3 O2 = protoporphyrin IX + 3 H2O2 [RHEA:25576]

Not placed at a step:
Other members. Genes: PENARI_c004G06224 (A0A1F5LQJ3), PENARI_c002G02486 (A0A1F5LVK8)

Pathway: protoporphyrin-IX biosynthesis (porphyrin-containing compound metabolism) in Penicillium arizonense.
